Chromatin organisation > post-translational histone modification > histone methylation > JmjC-domain histone demethylase activities > histone demethylase (PKDM7)
Spirodela polyrhiza, MapMan bin assignment (MapMan store resource 545)

Identifier: 12.3.1.4.5
Parent bin: Chromatin organisation > post-translational histone modification > histone methylation > JmjC-domain histone demethylase activities

Genes assigned to this bin (2):
- spipo32g0006700
- spipo1g0003900
